# Streptomycin biosynthesis - Candidatus Arsenophonus nilaparvatae HZAU 001
KEGG pathway aniv00521
Organism: Candidatus Arsenophonus nilaparvatae HZAU 001
Genes are placed on KEGG's reference pathway by orthology. The organism may not use every step.
Only part of this genome's gene assignments is listed here.
Class: Metabolism > Biosynthesis of other secondary metabolites

Streptomycin is an aminocyclitol-aminoglycoside antibiotic produced by Streptomyces griseus. Streptomycin consists of aminocyclitol (streptidine), 6-deoxyhexose (streptose), and N-methyl-L-glucosamine moieties, which are formed by independent biosynthetic pathways. All of the moieties are derived from D-glucose. The streptidine moiety is synthesized via myo-inositol, which is then oxidized at C-1 and transaminated to give scyllo-inosamine. After phosphorylation, the compound is transamidinated by arginine. The same procedure is repeated at the C-3 position. The streptose moiety is made from D-glucose via a dTDP-glucose pathway. The exact biosynthetic route for the N-methyl-L-glucosamine moiety is unknown, though the biosynthetic gene cluster have been proposed.

Reactions:
- D-Glucose 1-phosphate <=> D-Glucose 6-phosphate (R08639, EC 5.4.2.2). Catalysed by phosphoglucomutase: pgm (WH390_12400).
- 1D-myo-Inositol 3-phosphate => myo-Inositol. 1D-myo-Inositol 3-phosphate + H2O <=> myo-Inositol + Orthophosphate (R01187, EC 3.1.3.25). Catalysed by myo-inositol-1(or 4)-monophosphatase: suhB (WH390_03725).
